Peptidoglycan recycling in Acetobacter pasteurianus NBRC 3278

Class: Cell wall biogenesis. Proteins placed by automatic annotation (unreviewed entries).

Member: anhydro-N-acetylmuramic acid kinase (EC 2.7.1.170). Genes: anmK (NBRC3278_2033, A0A401X4V6)
  1,6-anhydro-N-acetyl-beta-muramate + ATP + H2O = N-acetyl-D-muramate 6-phosphate + ADP + H(+) [RHEA:24952]
